# beta-Lactam resistance - Clostridium ljungdahlii
KEGG pathway clj01501
Organism: Clostridium ljungdahlii (Prokaryotes > Bacteria > Clostridia > Clostridium)
The steps and any description are KEGG's general ones. This genome's genes are matched to them by orthology.
Class: Human Diseases > Drug resistance: antimicrobial

The beta-lactam antibiotics are the most widely used group of antibiotics, which exert their effect by interfering with the structural crosslinking of peptidoglycans in bacterial cell walls. Over the past decades, a rapid increase in the number of beta-lactam-resistant clinical isolates is observed. Bacterial resistance to beta-lactam antibiotics can be achieved by any of the following strategies: producing inactivating enzymes called beta-lactamases, altering the beta-lactam targets of penicillin-binding proteins (PBPs), reducing transport of beta-lactams into the periplasmic space via changes in porins, and using the mechanisms for exclusion of beta-lactams by way of efflux pumps. Resistance may result from intrinsic properties of organisms, through gene mutations, and through plasmid- and transposon-specified genes.

Interactions and regulation (reference wiring, genes placed by orthology)
  CLJU_c16430 [penP] inhibits beta-Lactam antibiotics.
  beta-Lactam antibiotics inhibits CLJU_c33940 [mrcA], CLJU_c07250 [mrdA]/CLJU_c20280 [mrdA] and CLJU_c22260 [acrA]/CLJU_c05950 [acrA].
  beta-Lactam antibiotics indirectly activates CLJU_c36890 [oppA].
  beta-Lactam antibiotics activates CLJU_c06790 [blaR1] group (CLJU_c06790 [blaR1], CLJU_c38710 [blaR1], CLJU_c25170 [blaR1], CLJU_c13480 [blaR1], CLJU_c18930 [blaR1]).
  CLJU_c06790 [blaR1] group inhibits CLJU_c13470 [blaI] group (CLJU_c13470 [blaI], CLJU_c06780 [blaI], CLJU_c38720 [blaI], CLJU_c25160 [blaI], CLJU_c13550 [blaI], CLJU_c18920 [blaI]).
  CLJU_c13470 [blaI] group represses expression of CLJU_c16430 [penP].

Genes
  CLJU_c36890: predicted ABC-type peptide transport system, periplasmic component [K15580]
  CLJU_c06790: putative antirepressor regulating drug resistance (MecR1), membrane-bound [K02172]
  CLJU_c38710: putative membrane-associated protein with a peptidase domain [K02172]
  CLJU_c25170: conserved hypothetical protein [K02172]
  CLJU_c13480: putative regulatory protein, associated with drug resistance [K02172]
  CLJU_c18930: predicted regulatory protein [K02172]
  CLJU_c13470: predicted transcriptional regulator [K02171]
  CLJU_c06780: predicted penicillinase repressor [K02171]
  CLJU_c38720: predicted penicillinase repressor [K02171]
  CLJU_c25160: transcriptional regulator [K02171]
  CLJU_c13550: hypothetical protein [K02171]
  CLJU_c18920: predicted transcriptional regulator [K02171]
  CLJU_c16430: putative beta-lactamase [K17836; EC 3.5.2.6]
  CLJU_c22260: predicted transporter protein [K03585]
  CLJU_c05950: hypothetical protein [K03585]
  CLJU_c33940: predicted bifunctional transglycosylase/transpeptidase [K05366; EC 2.4.99.28, 3.4.16.4]
  CLJU_c07250: predicted penicillin-binding protein 2 [K05515; EC 3.4.16.4]
  CLJU_c20280: predicted penicillin binding protein, transpeptidase domain [K05515; EC 3.4.16.4]

Modules complete in this genome
  beta-Lactam resistance, Bla system (M00627)
